UMP biosynthesis via de novo pathway in Euglena gracilis

Class: Pyrimidine metabolism. Proteins placed by automatic annotation (unreviewed entries).

Sub-pathway: orotate from (S)-dihydroorotate (quinone route)
Step 1 of 1: dihydroorotate dehydrogenase (quinone) (EC 1.3.5.2). Genes: DHOD (Q75XR0)
  (S)-dihydroorotate + a quinone = orotate + a quinol [RHEA:30187]

Not placed at a step:
Other members. Genes: OPRT-OMPDC (Q5H7T3)
